Phosphatidylglycerol biosynthesis in Blautia obeum

Class: Phospholipid metabolism. Proteins placed by automatic annotation (unreviewed entries).

Sub-pathway: phosphatidylglycerol from CDP-diacylglycerol
Step 1 of 2: CDP-diacylglycerol--glycerol-3-phosphate 1-phosphatidyltransferase (EC 2.7.8.5). Genes: pgsA (ROSSTS7063_02677, A0A564UC53)
  a CDP-1,2-diacyl-sn-glycerol + sn-glycerol 3-phosphate = a 1,2-diacyl-sn-glycero-3-phospho-(1'-sn-glycero-3'-phosphate) + CMP + H(+) [RHEA:12593]
